Solute transport > primary active transport > P-type ATPase superfamily > P2 family
Oryza alta, MapMan bin assignment (PLAZA 5.0)

Identifier: 24.1.2.2
Parent bin: Solute transport > primary active transport > P-type ATPase superfamily
Child terms with annotated genes: Solute transport > primary active transport > P-type ATPase superfamily > P2 family > P2A-type calcium cation-transporting ATPase (ECA) (6); Solute transport > primary active transport > P-type ATPase superfamily > P2 family > P2B-type calcium cation-transporting ATPase (ACA) (24)

Solute transport > primary active transport > P-type ATPase superfamily > P2 family > P2A-type calcium cation-transporting ATPase (ECA) (6):
- GWHGAZTO076408
- GWHGAZTO081545
- GWHGAZTO001835
- GWHGAZTO026526
- GWHGAZTO023407
- GWHGAZTO032496

Solute transport > primary active transport > P-type ATPase superfamily > P2 family > P2B-type calcium cation-transporting ATPase (ACA) (24):
- GWHGAZTO001042
- GWHGAZTO006865
- GWHGAZTO008574
- GWHGAZTO010367
- GWHGAZTO013617
- GWHGAZTO015645
- GWHGAZTO016792
- GWHGAZTO016793
- GWHGAZTO022660
- GWHGAZTO025488
- GWHGAZTO031302
- GWHGAZTO035543
- GWHGAZTO049332
- GWHGAZTO059198
- GWHGAZTO060902
- GWHGAZTO062578
- GWHGAZTO065548
- GWHGAZTO067503
- GWHGAZTO068533
- GWHGAZTO068534
- GWHGAZTO075455
- GWHGAZTO080999
- GWHGAZTO084455
- GWHGAZTO095952
